One subsystem of AGORA2 Bacteroides xylanisolvens ERR2230097, a genome-scale metabolic model of Bacteroides xylanisolvens ERR2230097, version 2.01: 15 reactions and 15 genes.

reaction | equation | compartment | EC | gene rule | PMID
ATP phosphoribosyltransferase | ATP + 5-Phospho-alpha-D-ribose 1-diphosphate -> Diphosphate + 1-(5-Phosphoribosyl)-ATP | cytosol | 2.4.2.17 | ERR2230097.contigs.RAST.CDS.1372 | -
phosphoribosyl-ATP pyrophosphatase | H2O + 1-(5-Phosphoribosyl)-ATP -> H+ + Diphosphate + 1-(5-Phosphoribosyl)-AMP | cytosol | 3.6.1.31 | ERR2230097.contigs.RAST.CDS.3180 and ERR2230097.contigs.RAST.CDS.3180 | -
phosphoribosyl-AMP cyclohydrolase | H2O + 1-(5-Phosphoribosyl)-AMP -> 1-(5-Phosphoribosyl)-5-[(5-phosphoribosylamino)methylideneamino]imidazole-4-carboxamide | cytosol | 3.5.4.19 | ERR2230097.contigs.RAST.CDS.3180 and ERR2230097.contigs.RAST.CDS.3180 | -
1-(5-phosphoribosyl)-5-[(5-phosphoribosylamino)methylideneamino)imidazole-4-carboxamide isomerase | 1-(5-Phosphoribosyl)-5-[(5-phosphoribosylamino)methylideneamino]imidazole-4-carboxamide <-> 5-[(5-phospho-1-deoxyribulos-1-ylamino)methylideneamino]-1-(5-phosphoribosyl)imidazole-4-carboxamide | cytosol | 5.3.1.16 | ERR2230097.contigs.RAST.CDS.3178 | -
Imidazole-glycerol-3-phosphate synthase | L-glutamine + 5-[(5-phospho-1-deoxyribulos-1-ylamino)methylideneamino]-1-(5-phosphoribosyl)imidazole-4-carboxamide -> 5-Amino-1-(5-Phospho-D-ribosyl)imidazole-4-carboxamide + D-erythro-1-(Imidazol-4-yl)glycerol 3-phosphate + L-glutamate + H+ | cytosol | 2.4.2.- | ERR2230097.contigs.RAST.CDS.3177 and ERR2230097.contigs.RAST.CDS.3179 | -
imidazoleglycerol-phosphate dehydratase | D-erythro-1-(Imidazol-4-yl)glycerol 3-phosphate -> H2O + 3-(Imidazol-4-yl)-2-oxopropyl phosphate | cytosol | 4.2.1.19 | ERR2230097.contigs.RAST.CDS.1375 | -
Histidinol-phosphate aminotransferase (EC 2.6.1.9) | 2-Oxoglutarate + L-Histidinol phosphate <-> L-glutamate + 3-(Imidazol-4-yl)-2-oxopropyl phosphate | cytosol | 2.6.1.9 | ERR2230097.contigs.RAST.CDS.1374 and ERR2230097.contigs.RAST.CDS.1147 | -
histidinol-phosphatase | H2O + L-Histidinol phosphate -> L-Histidinol + phosphate | cytosol | 3.1.3.15 | ERR2230097.contigs.RAST.CDS.1375 | -
L-histidinol:NAD+ oxidoreductase | L-Histidinol + NAD+ <-> H+ + L-Histidinal + NADH | cytosol | - | ERR2230097.contigs.RAST.CDS.1373 | -
L-histidinal:NAD+ oxidoreductase | H2O + L-Histidinal + NAD+ -> 2 H+ + L-histidine + NADH | cytosol | - | ERR2230097.contigs.RAST.CDS.1373 | -
Histidase | L-histidine -> Ammonium + Urocanate | cytosol | 4.3.1.3 | ERR2230097.contigs.RAST.CDS.2475 or ERR2230097.contigs.RAST.CDS.3570 | -
Urocanase | H2O + Urocanate -> 4-Imidazolone-5-propanoate | cytosol | 4.2.1.49 | ERR2230097.contigs.RAST.CDS.3565 | -
Imidazolonepropionase | 4-Imidazolone-5-propanoate + H2O -> N-Formimidoyl-L-glutamate + H+ | cytosol | 3.5.2.7 | ERR2230097.contigs.RAST.CDS.3568 | -
Imidazole Acetaldeyde Dehydrogenase | H2O + imidazole-4-acetaldehyde + NAD+ -> 2 H+ + imidazol-4-ylacetate + NADH | cytosol | 1.2.1.3 | ERR2230097.contigs.RAST.CDS.1745 | -
iad[c] amidohydrolase | H2O + Indole-3-acetamide -> indole-3-acetate + Ammonium | cytosol | 3.5.1.4 | ERR2230097.contigs.RAST.CDS.271 | -

Genes: ERR2230097.contigs.RAST.CDS.1372, ERR2230097.contigs.RAST.CDS.2475, ERR2230097.contigs.RAST.CDS.3570, ERR2230097.contigs.RAST.CDS.1373, ERR2230097.contigs.RAST.CDS.1375, ERR2230097.contigs.RAST.CDS.1374, ERR2230097.contigs.RAST.CDS.1147, ERR2230097.contigs.RAST.CDS.3177, ERR2230097.contigs.RAST.CDS.3179, ERR2230097.contigs.RAST.CDS.1745, ERR2230097.contigs.RAST.CDS.271, ERR2230097.contigs.RAST.CDS.3568, ERR2230097.contigs.RAST.CDS.3180, ERR2230097.contigs.RAST.CDS.3178, ERR2230097.contigs.RAST.CDS.3565

Subsystem: Histidine metabolism